Carbohydrate-active enzymes of one genome, by CAZy family (locus or protein name [GenBank protein]).
Glycoside Hydrolases (GH) in 21 proteins; GlycosylTransferases (GT) in 23 proteins; Carbohydrate Esterases (CE) in 3 proteins; Auxiliary Activitys (AA) in 1 proteins; Carbohydrate-Binding Modules (CBM) in 8 proteins

GH3 (1): E1N14_013950 (NagZ) [QTE76660.1]
GH20 (1): E1N14_006095 [QTE79200.1]
GH23 (3): E1N14_010310 [QTE80205.1]; E1N14_007745 (MltF) [QTE79500.1]; E1N14_000560 [QTE80074.1]
GH23+CBM50+CBM50+CBM50 (1): E1N14_010365 [QTE79962.1]
GH24 (1): E1N14_009795 [QTE80199.1]
GH57 (1): E1N14_006815 [QTE79332.1]
GH63 (1): E1N14_000700 [QTE78234.1]
GH73 (1): E1N14_006965 (FlgJ) [QTE79355.1]
GH77 (1): E1N14_006015 (MalQ) [QTE79186.1]
GH103 (3): E1N14_012005 [QTE76314.1]; E1N14_016620 (MltB) [QTE77127.1]; E1N14_009320 [QTE80187.1]
GH109 (1): E1N14_008085 [QTE79559.1]
GHnc (4): E1N14_011010 [QTE76140.1]; E1N14_014685 [QTE76782.1]; E1N14_016625 [QTE77128.1]; E1N14_012260 (MltG) [QTE76361.1]
GT1 (1): E1N14_019385 [QTE77628.1]
GT2 (3): E1N14_020275 [QTE77793.1]; E1N14_002575 [QTE80086.1]; E1N14_021680 [QTE78055.1]
GT4 (5): E1N14_007225 [QTE79403.1]; E1N14_011230 [QTE76182.1]; E1N14_021720 [QTE78062.1]; E1N14_011245 [QTE76185.1]; E1N14_007240 [QTE79406.1]
GT5 (1): E1N14_006040 [QTE80143.1]
GT9 (1): E1N14_021730 [QTE78064.1]
GT19 (1): E1N14_015250 (LpxB) [QTE76876.1]
GT26 (1): E1N14_007255 [QTE79409.1]
GT28 (1): E1N14_002055 (MurG) [QTE78483.1]
GT30 (1): E1N14_021740 (WaaA) [QTE78066.1]
GT35 (1): E1N14_006030 [QTE79188.1]
GT51 (4): E1N14_003555 (MtgA) [QTE80104.1]; E1N14_001480 [QTE78371.1]; E1N14_019645 (PbpC) [QTE77677.1]; E1N14_004890 (MrcB) [QTE78988.1]
GT104 (1): E1N14_011100 (EarP) [QTE76156.1]
GT119 (2): E1N14_002050 (FtsW) [QTE78482.1]; E1N14_016615 (RodA) [QTE77126.1]
CE9 (2): E1N14_006110 (NagA) [QTE79203.1]; E1N14_008105 (NagA) [QTE79563.1]
CE11 (1): E1N14_002080 (LpxC) [QTE78488.1]
AA10+CBM73 (1): E1N14_017480 (GbpA) [QTE77280.1]
CBM13 (1): E1N14_007870 [QTE79520.1]
CBM48+GH13 (2): E1N14_006020 (GlgB) [QTE80142.1]; E1N14_006025 (GlgX) [QTE79187.1]
CBM50 (3): E1N14_014810 [QTE80269.1]; E1N14_000140 [QTE78137.1]; E1N14_003170 [QTE78676.1]

Name of this entry: Shewanella algae CECT 5071.